Organism: Saccharomonospora piscinae. Proteins placed by automatic annotation (unreviewed entries).

Sub-pathway: betaine aldehyde from choline (cytochrome c reductase route)
Step 1 of 1: choline dehydrogenase (EC 1.1.99.1). Genes: B1813_09675 (A0A1V9A5P8)
  choline + A = betaine aldehyde + AH2 [RHEA:17433]

Pathway: betaine biosynthesis via choline pathway (amine and polyamine biosynthesis) in Saccharomonospora piscinae.
